Organism: Ophiocordyceps unilateralis. Proteins placed by automatic annotation (unreviewed entries).

Member: very-long-chain (3R)-3-hydroxyacyl-CoA dehydratase (EC 4.2.1.134). Genes: XA68_10580 (A0A2A9PH48)
  a very-long-chain (3R)-3-hydroxyacyl-CoA = a very-long-chain (2E)-enoyl-CoA + H2O [RHEA:45812]
Member: very-long-chain 3-oxoacyl-CoA reductase (EC 1.1.1.330). Genes: XA68_16696 (A0A2A9P584)
  a very-long-chain (3R)-3-hydroxyacyl-CoA + NADP(+) = a very-long-chain 3-oxoacyl-CoA + NADPH + H(+) [RHEA:48680]

Pathway: fatty acid biosynthesis (lipid metabolism) in Ophiocordyceps unilateralis.
